N-acetylneuraminate metabolism in Flammeovirga pacifica

Class: Amino-sugar metabolism. Proteins placed by automatic annotation (unreviewed entries).

Member: N-acylneuraminate cytidylyltransferase (EC 2.7.7.43). Genes: NH26_04700 (A0A1S1YXF8)
  an N-acylneuraminate + CTP = a CMP-N-acyl-beta-neuraminate + diphosphate [RHEA:11344]
